Organism: Arabidopsis thaliana
Source: MapMan bin assignment (Mercator4 X4, Ensembl Plants 39)

MS5/TDM1 regulator (5):
- AT1G04770 (Tetratricopeptide repeat (TPR)-like superfamily protein)
- AT3G51280 (Tetratricopeptide repeat (TPR)-like superfamily protein)
- AT5G44330 (Tetratricopeptide repeat (TPR)-like superfamily protein)
- ATSDI1 (Tetratricopeptide repeat (TPR)-like superfamily protein)
- MS5 (Tetratricopeptide repeat (TPR)-like superfamily protein)

MapMan bin: Cell cycle > mitosis and meiosis > meiotic recombination > meiotic exit
Identifier: 13.3.6.6
Parent bin: Cell cycle > mitosis and meiosis > meiotic recombination
Child terms with annotated genes: Cell cycle > mitosis and meiosis > meiotic recombination > meiotic exit > MS5/TDM1 meiotic exit regulator (5)
